Pathway: Nucleotide excision repair - Conexibacter woesei
KEGG pathway cwo03420
Organism: Conexibacter woesei (Prokaryotes > Bacteria > Actinomycetota > Conexibacter)
Projected from a reference pathway through KEGG orthologs, so not all of it need apply to this organism.
Class: Genetic Information Processing > Replication and repair

Nucleotide excision repair (NER) is a mechanism to recognize and repair bulky DNA damage caused by compounds, environmental carcinogens, and exposure to UV-light. In humans hereditary defects in the NER pathway are linked to at least three diseases: xeroderma pigmentosum (XP), Cockayne syndrome (CS), and trichothiodystrophy (TTD). The repair of damaged DNA involves at least 30 polypeptides within two different sub-pathways of NER known as transcription-coupled repair (TCR-NER) and global genome repair (GGR-NER). TCR refers to the expedited repair of lesions located in the actively transcribed strand of genes by RNA polymerase II (RNAP II). In GGR-NER the first step of damage recognition involves XPC-hHR23B complex together with XPE complex (in prokaryotes, uvrAB complex). The following steps of GGR-NER and TCR-NER are similar.

Genes:
* Cwoe_5241: transcription-repair coupling factor [K03723; EC 5.6.2.4]
* Cwoe_2882: excinuclease ABC, A subunit [K03701]
* Cwoe_2875: excinuclease ABC, B subunit [K03702]
* Cwoe_4536: excinuclease ABC, C subunit [K03703]
* Cwoe_3589: UvrD/REP helicase [K03657; EC 5.6.2.4]
* Cwoe_5824: UvrD/REP helicase [K03657; EC 5.6.2.4]
* Cwoe_2867: DNA polymerase I [K02335; EC 2.7.7.7]
* Cwoe_1370: DNA ligase, NAD-dependent [K01972; EC 6.5.1.2]
* Cwoe_5633: DNA ligase, NAD-dependent [K01972; EC 6.5.1.2]

Related pathways:
* RNA polymerase
